AMP biosynthesis via de novo pathway in Monoglobus pectinilyticus

Class: Purine metabolism. Proteins placed by automatic annotation (unreviewed entries).

Sub-pathway: AMP from IMP
Step 1 of 2: adenylosuccinate synthase (EC 6.3.4.4). Genes: purA (B9O19_00678, A0A2K9P0T0)
  IMP + L-aspartate + GTP = N(6)-(1,2-dicarboxyethyl)-AMP + GDP + phosphate + 2 H(+) [RHEA:15753]
Step 2 of 2: adenylosuccinate lyase (EC 4.3.2.2). Genes: B9O19_02266 (A0A2K9P572)
  (2S)-2-[5-amino-1-(5-phospho-beta-D-ribosyl)imidazole-4-carboxamido]succinate = 5-amino-1-(5-phospho-beta-D-ribosyl)imidazole-4-carboxamide + fumarate [RHEA:23920]
  N(6)-(1,2-dicarboxyethyl)-AMP = fumarate + AMP [RHEA:16853]
